Organism: Stutzerimonas nosocomialis. Proteins placed by automatic annotation (unreviewed entries).

Sub-pathway: alpha-ribazole from 5,6-dimethylbenzimidazole
Step 1 of 2: nicotinate-nucleotide--dimethylbenzimidazole phosphoribosyltransferase (EC 2.4.2.21). Genes: cobT (DN820_13235, A0A5R9QD13)
  5,6-dimethylbenzimidazole + nicotinate beta-D-ribonucleotide = alpha-ribazole 5'-phosphate + nicotinate + H(+) [RHEA:11196]

Pathway: alpha-ribazole biosynthesis (nucleoside biosynthesis) in Stutzerimonas nosocomialis.
